Organism: Arabidopsis thaliana
Source: MapMan bin assignment (Mercator4 X4, Ensembl Plants 39)

Genes assigned to this bin (1):
- NUFIP (GATA zinc finger protein)

MapMan bin: RNA processing > RNA modification > rRNA/tRNA methylation > C/D small nucleolar ribonucleoprotein (snoRNP) rRNA methylation complex > NUFIP assembly factor
Identifier: 16.7.7.5.5
Parent bin: RNA processing > RNA modification > rRNA/tRNA methylation > C/D small nucleolar ribonucleoprotein (snoRNP) rRNA methylation complex
